Organism: Xenopus tropicalis

Receptors in cell-cell communication lists:
- plxnb2: listed by ConnectomeDB2025; inferred from the human pair; PMID 21122816

Ligand: sema4g